A KEGG organism pathway
Organism: Sphingorhabdus lacus (Prokaryotes > Bacteria > Alphaproteobacteria > Sphingorhabdus)
Genes are placed on KEGG's reference pathway by orthology. The organism may not use every step.
Only part of this genome's gene assignments is listed here.

Genes:
EUU25_05695: NADP-dependent isocitrate dehydrogenase [K00031; EC 1.1.1.42]
EUU25_14065: hydroxymethylglutaryl-CoA lyase [K01640; EC 4.1.3.4]
EUU25_02515: CoA transferase [K01796; EC 5.1.99.4]
EUU25_02690: long-chain fatty acid--CoA ligase [K01897; EC 6.2.1.3]
EUU25_08440: long-chain fatty acid--CoA ligase [K01897; EC 6.2.1.3]
EUU25_10050: long-chain fatty acid--CoA ligase [K01897; EC 6.2.1.3]
EUU25_01425: NAD(+) diphosphatase [K03426; EC 3.6.1.22]
EUU25_10425: superoxide dismutase [K04564; EC 1.15.1.1]
EUU25_03445: superoxide dismutase family protein [K04565; EC 1.15.1.1]

This pathway is Peroxisome - Sphingorhabdus lacus.
KEGG pathway slaa04146
Class: Cellular Processes > Transport and catabolism
